# Vitamin B6 metabolism - Aciduliprofundum sp. MAR08-339
KEGG pathway acf00750
Organism: Aciduliprofundum sp. MAR08-339 (Prokaryotes > Archaea > Thermoplasmatota > Aciduliprofundum)
Projected from a reference pathway through KEGG orthologs, so not all of it need apply to this organism.
Class: Metabolism > Metabolism of cofactors and vitamins

## Reactions
D-Ribose 5-phosphate + D-Glyceraldehyde 3-phosphate + L-Glutamine => Pyridoxal phosphate. D-Ribose 5-phosphate + D-Glyceraldehyde 3-phosphate + L-Glutamine <=> Pyridoxal phosphate + L-Glutamate + 3 H2O + Orthophosphate (R10089, EC 4.3.3.6). Catalysed by pyridoxal 5'-phosphate synthase pdxS subunit: AciM339_1287; pyridoxal 5'-phosphate synthase pdxT subunit: AciM339_0573.
O-Phospho-4-hydroxy-L-threonine => 4-Hydroxy-L-threonine. O-Phospho-4-hydroxy-L-threonine + H2O <=> 4-Hydroxy-L-threonine + Orthophosphate (R05086, EC 4.2.3.1). Catalysed by threonine synthase: AciM339_0401.

## Modules complete in this genome
Pyridoxal phosphate biosynthesis, R5P + glyceraldehyde-3P + glutamine => pyridoxal-P (M00916)
